Gluconeogenesis in Cryptococcus deuterogattii R265

Class: Carbohydrate biosynthesis. Proteins placed by automatic annotation (unreviewed entries).

Member: phosphoenolpyruvate carboxykinase (ATP) (EC 4.1.1.49). Genes: CNBG_2828 (A0A095C8M4)
  oxaloacetate + ATP = phosphoenolpyruvate + ADP + CO2 [RHEA:18617]
Member: pyruvate carboxylase (EC 6.4.1.1). Genes: CNBG_1640 (A0A095C5E6)
  hydrogencarbonate + pyruvate + ATP = oxaloacetate + ADP + phosphate + H(+) [RHEA:20844]
